# Carbohydrate metabolism > starch metabolism > degradation > maltose metabolism > cytosolic alpha-glucan phosphorylase

Organism: Musa acuminata
Source: MapMan bin assignment (PLAZA 5.0)

Genes assigned to this bin (1):
- Ma06_g35790

Identifier: 3.2.3.5.2
Parent bin: Carbohydrate metabolism > starch metabolism > degradation > maltose metabolism
